Inositol phosphate metabolism - Ruoffia tabacinasalis
KEGG pathway rtf00562
Organism: Ruoffia tabacinasalis (Prokaryotes > Bacteria > Bacilli > Ruoffia)
Genes are placed on KEGG's reference pathway by orthology. The organism may not use every step.
Only part of this genome's gene assignments is listed here.
Class: Metabolism > Carbohydrate metabolism

## Reactions
  2-Deoxy-5-keto-D-gluconic acid 6-phosphate => Glycerone phosphate + 3-Oxopropanoate. 2-Deoxy-5-keto-D-gluconic acid 6-phosphate <=> 3-Oxopropanoate + Glycerone phosphate (R05378, EC 4.1.2.29). Catalysed by 6-phospho-5-dehydro-2-deoxy-D-gluconate aldolase: fba (VQP54_07490).
  Glycerone phosphate => D-Glyceraldehyde 3-phosphate. D-Glyceraldehyde 3-phosphate <=> Glycerone phosphate (R01015, EC 5.3.1.1). Catalysed by triosephosphate isomerase (TIM): tpiA (VQP54_11405).
